L-kynurenine degradation in Algoriphagus aquimarinus

Class: Amino-acid degradation. Proteins placed by automatic annotation (unreviewed entries).

Sub-pathway: L-alanine and anthranilate from L-kynurenine
Step 1 of 1: kynureninase (EC 3.7.1.3). Genes: kynU (SAMN04489723_11530, A0A1I1BRA4)
  L-kynurenine + H2O = anthranilate + L-alanine + H(+) [RHEA:16813]
  3-hydroxy-L-kynurenine + H2O = 3-hydroxyanthranilate + L-alanine + H(+) [RHEA:25143]
